Organism: Salmonella enterica subsp. arizonae. Proteins placed by automatic annotation (unreviewed entries).

Member: tRNA (guanine(46)-N(7))-methyltransferase (EC 2.1.1.33). Genes: trmB (NCTC7307_00924, A0A2X4T3W4)
  guanosine(46) in tRNA + S-adenosyl-L-methionine = N(7)-methylguanosine(46) in tRNA + S-adenosyl-L-homocysteine [RHEA:42708]

Pathway: N(7)-methylguanine-tRNA biosynthesis (trna modification) in Salmonella enterica subsp. arizonae.
